LPS core biosynthesis in Izhakiella australiensis

Class: Bacterial outer membrane biogenesis. Proteins placed by automatic annotation (unreviewed entries).

Member: ADP-glyceromanno-heptose 6-epimerase (EC 5.1.3.20). Genes: hldD (BTJ39_18450, A0A1S8YHJ5)
  ADP-D-glycero-beta-D-manno-heptose = ADP-L-glycero-beta-D-manno-heptose [RHEA:17577]
Member: D-glycero-beta-D-manno-heptose-7-phosphate kinase (EC 2.7.1.167); D-glycero-beta-D-manno-heptose 1-phosphate adenylyltransferase (EC 2.7.7.70). Genes: hldE (BTJ39_01835, A0A1S8YSW6)
  D-glycero-beta-D-manno-heptose 7-phosphate + ATP = D-glycero-beta-D-manno-heptose 1,7-bisphosphate + ADP + H(+) [RHEA:27473]
  D-glycero-beta-D-manno-heptose 1-phosphate + ATP + H(+) = ADP-D-glycero-beta-D-manno-heptose + diphosphate [RHEA:27465]
Member: lipid IVA 3-deoxy-D-manno-octulosonic acid transferase (EC 2.4.99.12); (Kdo)-lipid IVA 3-deoxy-D-manno-octulosonic acid transferase (EC 2.4.99.13). Genes: BTJ39_18395 (A0A1S8YHI3)
  lipid IVA (E. coli) + CMP-3-deoxy-beta-D-manno-octulosonate = alpha-Kdo-(2->6)-lipid IVA (E. coli) + CMP + H(+) [RHEA:28066]
  alpha-Kdo-(2->6)-lipid IVA (E. coli) + CMP-3-deoxy-beta-D-manno-octulosonate = alpha-Kdo-(2->4)-alpha-Kdo-(2->6)-lipid IVA (E. coli) + CMP + H(+) [RHEA:28062]
